Regulon: C.cajan_18407 targets (part 5 of 5)
Species: Cajanus cajan
Database: PlantRegMap
Method: promoter scan with the factor's binding motif, no further support

Genes with the motif in their promoter, continued:
C.cajan_37173, C.cajan_37175, C.cajan_37177, C.cajan_37184, C.cajan_37191, C.cajan_37192, C.cajan_37195, C.cajan_37199, C.cajan_37203, C.cajan_37206, C.cajan_37213, C.cajan_37239, C.cajan_37249, C.cajan_37267, C.cajan_37268, C.cajan_37270, C.cajan_37275, C.cajan_37281, C.cajan_37285, C.cajan_37295, C.cajan_37296, C.cajan_37300, C.cajan_37301, C.cajan_37303, C.cajan_37319,
C.cajan_37320, C.cajan_37322, C.cajan_37331, C.cajan_37333, C.cajan_37334, C.cajan_37335, C.cajan_37339, C.cajan_37340, C.cajan_37342, C.cajan_37346, C.cajan_37348, C.cajan_37349, C.cajan_37355, C.cajan_37359, C.cajan_37362, C.cajan_37365, C.cajan_37367, C.cajan_37374, C.cajan_37379, C.cajan_37384, C.cajan_37399, C.cajan_37415, C.cajan_37421, C.cajan_37434, C.cajan_37436,
C.cajan_37453, C.cajan_37454, C.cajan_37462, C.cajan_37470, C.cajan_37473, C.cajan_37475, C.cajan_37478, C.cajan_37481, C.cajan_37486, C.cajan_37496, C.cajan_37498, C.cajan_37502, C.cajan_37510, C.cajan_37513, C.cajan_37514, C.cajan_37520, C.cajan_37536, C.cajan_37552, C.cajan_37555, C.cajan_37560, C.cajan_37569, C.cajan_37578, C.cajan_37582, C.cajan_37584, C.cajan_37585,
C.cajan_37589, C.cajan_37599, C.cajan_37624, C.cajan_37649, C.cajan_37660, C.cajan_37661, C.cajan_37662, C.cajan_37670, C.cajan_37671, C.cajan_37676, C.cajan_37703, C.cajan_37705, C.cajan_37706, C.cajan_37718, C.cajan_37722, C.cajan_37725, C.cajan_37726, C.cajan_37729, C.cajan_37731, C.cajan_37748, C.cajan_37770, C.cajan_37774, C.cajan_37776, C.cajan_37781, C.cajan_37782,
C.cajan_37786, C.cajan_37790, C.cajan_37792, C.cajan_37794, C.cajan_37799, C.cajan_37805, C.cajan_37819, C.cajan_37821, C.cajan_37827, C.cajan_37830, C.cajan_37837, C.cajan_37863, C.cajan_37864, C.cajan_37867, C.cajan_37868, C.cajan_37869, C.cajan_37898, C.cajan_37901, C.cajan_37904, C.cajan_37909, C.cajan_37913, C.cajan_37914, C.cajan_37916, C.cajan_37918, C.cajan_37920,
C.cajan_37921, C.cajan_37923, C.cajan_37925, C.cajan_37927, C.cajan_37928, C.cajan_37934, C.cajan_37946, C.cajan_37948, C.cajan_37953, C.cajan_37957, C.cajan_37959, C.cajan_37965, C.cajan_37969, C.cajan_37971, C.cajan_37977, C.cajan_37987, C.cajan_37988, C.cajan_37994, C.cajan_38007, C.cajan_38019, C.cajan_38021, C.cajan_38023, C.cajan_38025, C.cajan_38026, C.cajan_38034,
C.cajan_38040, C.cajan_38049, C.cajan_38059, C.cajan_38073, C.cajan_38074, C.cajan_38079, C.cajan_38081, C.cajan_38083, C.cajan_38096, C.cajan_38100, C.cajan_38105, C.cajan_38106, C.cajan_38109, C.cajan_38110, C.cajan_38114, C.cajan_38126, C.cajan_38137, C.cajan_38140, C.cajan_38141, C.cajan_38145, C.cajan_38148, C.cajan_38150, C.cajan_38159, C.cajan_38163, C.cajan_38165,
C.cajan_38174, C.cajan_38181, C.cajan_38198, C.cajan_38206, C.cajan_38209, C.cajan_38214, C.cajan_38219, C.cajan_38225, C.cajan_38239, C.cajan_38240, C.cajan_38255, C.cajan_38259, C.cajan_38262, C.cajan_38264, C.cajan_38279, C.cajan_38295, C.cajan_38297, C.cajan_38301, C.cajan_38306, C.cajan_38308, C.cajan_38309, C.cajan_38313, C.cajan_38318, C.cajan_38320, C.cajan_38327,
C.cajan_38344, C.cajan_38348, C.cajan_38349, C.cajan_38351, C.cajan_38365, C.cajan_38369, C.cajan_38390, C.cajan_38394, C.cajan_38398, C.cajan_38408, C.cajan_38411, C.cajan_38413, C.cajan_38419, C.cajan_38429, C.cajan_38430, C.cajan_38439, C.cajan_38442, C.cajan_38446, C.cajan_38448, C.cajan_38450, C.cajan_38455, C.cajan_38458, C.cajan_38460, C.cajan_38470, C.cajan_38476,
C.cajan_38477, C.cajan_38480, C.cajan_38481, C.cajan_38482, C.cajan_38486, C.cajan_38494, C.cajan_38496, C.cajan_38504, C.cajan_38506, C.cajan_38508, C.cajan_38511, C.cajan_38520, C.cajan_38527, C.cajan_38528, C.cajan_38531, C.cajan_38532, C.cajan_38546, C.cajan_38548, C.cajan_38567, C.cajan_38577, C.cajan_38595, C.cajan_38596, C.cajan_38610, C.cajan_38611, C.cajan_38613,
C.cajan_38615, C.cajan_38618, C.cajan_38619, C.cajan_38623, C.cajan_38633, C.cajan_38644, C.cajan_38665, C.cajan_38667, C.cajan_38668, C.cajan_38673, C.cajan_38676, C.cajan_38679, C.cajan_38681, C.cajan_38687, C.cajan_38692, C.cajan_38693, C.cajan_38699, C.cajan_38700, C.cajan_38713, C.cajan_38714, C.cajan_38717, C.cajan_38719, C.cajan_38721, C.cajan_38722, C.cajan_38727,
C.cajan_38739, C.cajan_38741, C.cajan_38747, C.cajan_38748, C.cajan_38752, C.cajan_38755, C.cajan_38770, C.cajan_38774, C.cajan_38786, C.cajan_38787, C.cajan_38793, C.cajan_38795, C.cajan_38796, C.cajan_38800, C.cajan_38806, C.cajan_38811, C.cajan_38820, C.cajan_38828, C.cajan_38830, C.cajan_38835, C.cajan_38837, C.cajan_38838, C.cajan_38847, C.cajan_38848, C.cajan_38853,
C.cajan_38862, C.cajan_38865, C.cajan_38868, C.cajan_38869, C.cajan_38872, C.cajan_38877, C.cajan_38883, C.cajan_38887, C.cajan_38888, C.cajan_38896, C.cajan_38901, C.cajan_38916, C.cajan_38919, C.cajan_38926, C.cajan_38932, C.cajan_38935, C.cajan_38937, C.cajan_38938, C.cajan_38939, C.cajan_38950, C.cajan_38968, C.cajan_38980, C.cajan_38984, C.cajan_38986, C.cajan_38987,
C.cajan_38994, C.cajan_39000, C.cajan_39008, C.cajan_39011, C.cajan_39014, C.cajan_39019, C.cajan_39028, C.cajan_39033, C.cajan_39046, C.cajan_39051, C.cajan_39052, C.cajan_39057, C.cajan_39064, C.cajan_39076, C.cajan_39079, C.cajan_39082, C.cajan_39085, C.cajan_39087, C.cajan_39088, C.cajan_39090, C.cajan_39095, C.cajan_39111, C.cajan_39120, C.cajan_39121, C.cajan_39125,
C.cajan_39126, C.cajan_39134, C.cajan_39136, C.cajan_39146, C.cajan_39148, C.cajan_39150, C.cajan_39154, C.cajan_39160, C.cajan_39161, C.cajan_39165, C.cajan_39171, C.cajan_39182, C.cajan_39204, C.cajan_39205, C.cajan_39212, C.cajan_39216, C.cajan_39226, C.cajan_39247, C.cajan_39257, C.cajan_39260, C.cajan_39279, C.cajan_39287, C.cajan_39288, C.cajan_39311, C.cajan_39312,
C.cajan_39327, C.cajan_39331, C.cajan_39335, C.cajan_39342, C.cajan_39348, C.cajan_39350, C.cajan_39351, C.cajan_39354, C.cajan_39363, C.cajan_39373, C.cajan_39386, C.cajan_39387, C.cajan_39389, C.cajan_39391, C.cajan_39398, C.cajan_39399, C.cajan_39400, C.cajan_39404, C.cajan_39409, C.cajan_39411, C.cajan_39412, C.cajan_39414, C.cajan_39417, C.cajan_39423, C.cajan_39427,
C.cajan_39428, C.cajan_39448, C.cajan_39452, C.cajan_39453, C.cajan_39458, C.cajan_39462, C.cajan_39469, C.cajan_39471, C.cajan_39473, C.cajan_39474, C.cajan_39475, C.cajan_39491, C.cajan_39492, C.cajan_39495, C.cajan_39497, C.cajan_39498, C.cajan_39499, C.cajan_39501, C.cajan_39502, C.cajan_39518, C.cajan_39524, C.cajan_39528, C.cajan_39530, C.cajan_39531, C.cajan_39542,
C.cajan_39545, C.cajan_39546, C.cajan_39548, C.cajan_39557, C.cajan_39559, C.cajan_39560, C.cajan_39561, C.cajan_39572, C.cajan_39575, C.cajan_39587, C.cajan_39592, C.cajan_39597, C.cajan_39598, C.cajan_39599, C.cajan_39604, C.cajan_39606, C.cajan_39607, C.cajan_39614, C.cajan_39616, C.cajan_39617, C.cajan_39625, C.cajan_39626, C.cajan_39628, C.cajan_39634, C.cajan_39635,
C.cajan_39637, C.cajan_39638, C.cajan_39639, C.cajan_39645, C.cajan_39647, C.cajan_39656, C.cajan_39658, C.cajan_39663, C.cajan_39664, C.cajan_39673, C.cajan_39680, C.cajan_39688, C.cajan_39690, C.cajan_39691, C.cajan_39694, C.cajan_39702, C.cajan_39703, C.cajan_39710, C.cajan_39713, C.cajan_39716, C.cajan_39723, C.cajan_39724, C.cajan_39727, C.cajan_39733, C.cajan_39739,
C.cajan_39740, C.cajan_39747, C.cajan_39757, C.cajan_39766, C.cajan_39772, C.cajan_39775, C.cajan_39781, C.cajan_39784, C.cajan_39787, C.cajan_39811, C.cajan_39850, C.cajan_39851, C.cajan_39855, C.cajan_39856, C.cajan_39860, C.cajan_39862, C.cajan_39868, C.cajan_39875, C.cajan_39878, C.cajan_39880, C.cajan_39881, C.cajan_39898, C.cajan_39901, C.cajan_39921, C.cajan_39922,
C.cajan_39929, C.cajan_39933, C.cajan_39940, C.cajan_39942, C.cajan_39944, C.cajan_39946, C.cajan_39951, C.cajan_39952, C.cajan_39959, C.cajan_39972, C.cajan_39979, C.cajan_39991, C.cajan_39992, C.cajan_39998, C.cajan_40003, C.cajan_40006, C.cajan_40009, C.cajan_40013, C.cajan_40015, C.cajan_40019, C.cajan_40021, C.cajan_40048, C.cajan_40049, C.cajan_40052, C.cajan_40058,
C.cajan_40061, C.cajan_40063, C.cajan_40067, C.cajan_40070, C.cajan_40071, C.cajan_40077, C.cajan_40094, C.cajan_40108, C.cajan_40113, C.cajan_40121, C.cajan_40126, C.cajan_40139, C.cajan_40145, C.cajan_40147, C.cajan_40148, C.cajan_40155, C.cajan_40162, C.cajan_40167, C.cajan_40172, C.cajan_40173, C.cajan_40177, C.cajan_40178, C.cajan_40182, C.cajan_40191, C.cajan_40202,
C.cajan_40205, C.cajan_40217, C.cajan_40224, C.cajan_40225, C.cajan_40226, C.cajan_40245, C.cajan_40246, C.cajan_40249, C.cajan_40250, C.cajan_40252, C.cajan_40263, C.cajan_40265, C.cajan_40268, C.cajan_40269, C.cajan_40270, C.cajan_40304, C.cajan_40307, C.cajan_40311, C.cajan_40312, C.cajan_40318, C.cajan_40319, C.cajan_40321, C.cajan_40327, C.cajan_40329, C.cajan_40330,
C.cajan_40332, C.cajan_40333, C.cajan_40344, C.cajan_40345, C.cajan_40347, C.cajan_40349, C.cajan_40353, C.cajan_40354, C.cajan_40355, C.cajan_40357, C.cajan_40365, C.cajan_40369, C.cajan_40379, C.cajan_40383, C.cajan_40395, C.cajan_40401, C.cajan_40404, C.cajan_40405, C.cajan_40410, C.cajan_40411, C.cajan_40425, C.cajan_40429, C.cajan_40445, C.cajan_40452, C.cajan_40460,
C.cajan_40463, C.cajan_40489, C.cajan_40495, C.cajan_40496, C.cajan_40499, C.cajan_40504, C.cajan_40508, C.cajan_40511, C.cajan_40516, C.cajan_40517, C.cajan_40518, C.cajan_40521, C.cajan_40525, C.cajan_40533, C.cajan_40535, C.cajan_40538, C.cajan_40541, C.cajan_40547, C.cajan_40552, C.cajan_40554, C.cajan_40571, C.cajan_40572, C.cajan_40582, C.cajan_40583, C.cajan_40586,
C.cajan_40587, C.cajan_40588, C.cajan_40589, C.cajan_40593, C.cajan_40606, C.cajan_40626, C.cajan_40627, C.cajan_40630, C.cajan_40631, C.cajan_40632, C.cajan_40633, C.cajan_40668, C.cajan_40669, C.cajan_40676, C.cajan_40685, C.cajan_40694, C.cajan_40698, C.cajan_40713, C.cajan_40719, C.cajan_40721, C.cajan_40723, C.cajan_40728, C.cajan_40730, C.cajan_40736, C.cajan_40738,
C.cajan_40742, C.cajan_40743, C.cajan_40748, C.cajan_40754, C.cajan_40755, C.cajan_40758, C.cajan_40759, C.cajan_40762, C.cajan_40775, C.cajan_40779, C.cajan_40782, C.cajan_40783, C.cajan_40784, C.cajan_40785, C.cajan_40786, C.cajan_40788, C.cajan_40803, C.cajan_40807, C.cajan_40808, C.cajan_40810, C.cajan_40814, C.cajan_40817, C.cajan_40835, C.cajan_40843, C.cajan_40848,
C.cajan_40851, C.cajan_40853, C.cajan_40854, C.cajan_40855, C.cajan_40859, C.cajan_40860, C.cajan_40868, C.cajan_40872, C.cajan_40873, C.cajan_40874, C.cajan_40875, C.cajan_40876, C.cajan_40879, C.cajan_40884, C.cajan_40890, C.cajan_40895, C.cajan_40897, C.cajan_40904, C.cajan_40912, C.cajan_40915, C.cajan_40916, C.cajan_40917, C.cajan_40924, C.cajan_40928, C.cajan_40934,
C.cajan_40936, C.cajan_40938, C.cajan_40940, C.cajan_40945, C.cajan_40960, C.cajan_40967, C.cajan_40968, C.cajan_40978, C.cajan_40980, C.cajan_40990, C.cajan_40997, C.cajan_41002, C.cajan_41013, C.cajan_41018, C.cajan_41024, C.cajan_41031, C.cajan_41036, C.cajan_41039, C.cajan_41040, C.cajan_41044, C.cajan_41045, C.cajan_41046, C.cajan_41047, C.cajan_41048, C.cajan_41052,
C.cajan_41054, C.cajan_41059, C.cajan_41060, C.cajan_41068, C.cajan_41069, C.cajan_41074, C.cajan_41080, C.cajan_41093, C.cajan_41095, C.cajan_41106, C.cajan_41110, C.cajan_41116, C.cajan_41119, C.cajan_41132, C.cajan_41133, C.cajan_41143, C.cajan_41156, C.cajan_41158, C.cajan_41160, C.cajan_41172, C.cajan_41173, C.cajan_41177, C.cajan_41181, C.cajan_41184, C.cajan_41188,
C.cajan_41193, C.cajan_41195, C.cajan_41200, C.cajan_41217, C.cajan_41228, C.cajan_41230, C.cajan_41231, C.cajan_41234, C.cajan_41238, C.cajan_41247, C.cajan_41250, C.cajan_41255, C.cajan_41265, C.cajan_41268, C.cajan_41279, C.cajan_41280, C.cajan_41285, C.cajan_41290, C.cajan_41291, C.cajan_41296, C.cajan_41297, C.cajan_41300, C.cajan_41301, C.cajan_41309, C.cajan_41315,
C.cajan_41316, C.cajan_41321, C.cajan_41322, C.cajan_41327, C.cajan_41340, C.cajan_41346, C.cajan_41348, C.cajan_41350, C.cajan_41362, C.cajan_41367, C.cajan_41373, C.cajan_41374, C.cajan_41380, C.cajan_41382, C.cajan_41399, C.cajan_41403, C.cajan_41408, C.cajan_41412, C.cajan_41416, C.cajan_41418, C.cajan_41420, C.cajan_41434, C.cajan_41435, C.cajan_41437, C.cajan_41440,
C.cajan_41442, C.cajan_41443, C.cajan_41448, C.cajan_41455, C.cajan_41475, C.cajan_41478, C.cajan_41483, C.cajan_41488, C.cajan_41497, C.cajan_41511, C.cajan_41519, C.cajan_41525, C.cajan_41526, C.cajan_41531, C.cajan_41533, C.cajan_41534, C.cajan_41556, C.cajan_41559, C.cajan_41560, C.cajan_41565, C.cajan_41590, C.cajan_41601, C.cajan_41604, C.cajan_41612, C.cajan_41613,
C.cajan_41616, C.cajan_41618, C.cajan_41619, C.cajan_41631, C.cajan_41640, C.cajan_41652, C.cajan_41667, C.cajan_41668, C.cajan_41676, C.cajan_41680, C.cajan_41685, C.cajan_41686, C.cajan_41700, C.cajan_41701, C.cajan_41703, C.cajan_41704, C.cajan_41708, C.cajan_41709, C.cajan_41721, C.cajan_41722, C.cajan_41726, C.cajan_41745, C.cajan_41755, C.cajan_41756, C.cajan_41760,
C.cajan_41761, C.cajan_41793, C.cajan_41794, C.cajan_41795, C.cajan_41808, C.cajan_41819, C.cajan_41821, C.cajan_41824, C.cajan_41827, C.cajan_41832, C.cajan_41840, C.cajan_41868, C.cajan_41876, C.cajan_41889, C.cajan_41890, C.cajan_41903, C.cajan_41908, C.cajan_41921, C.cajan_41923, C.cajan_41924, C.cajan_41928, C.cajan_41934, C.cajan_41939, C.cajan_41948, C.cajan_41950,
C.cajan_41952, C.cajan_41955, C.cajan_41958, C.cajan_41964, C.cajan_41967, C.cajan_41969, C.cajan_41971, C.cajan_41975, C.cajan_41982, C.cajan_41999, C.cajan_42001, C.cajan_42021, C.cajan_42030, C.cajan_42040, C.cajan_42042, C.cajan_42043, C.cajan_42045, C.cajan_42046, C.cajan_42048, C.cajan_42057, C.cajan_42062, C.cajan_42063, C.cajan_42064, C.cajan_42070, C.cajan_42075,
C.cajan_42077, C.cajan_42107, C.cajan_42111, C.cajan_42124, C.cajan_42125, C.cajan_42126, C.cajan_42131, C.cajan_42137, C.cajan_42150, C.cajan_42153, C.cajan_42155, C.cajan_42172, C.cajan_42185, C.cajan_42193, C.cajan_42196, C.cajan_42199, C.cajan_42201, C.cajan_42204, C.cajan_42214, C.cajan_42220, C.cajan_42254, C.cajan_42255, C.cajan_42262, C.cajan_42266, C.cajan_42269,
C.cajan_42271, C.cajan_42276, C.cajan_42279, C.cajan_42293, C.cajan_42309, C.cajan_42310, C.cajan_42315, C.cajan_42321, C.cajan_42322, C.cajan_42324, C.cajan_42330, C.cajan_42335, C.cajan_42338, C.cajan_42342, C.cajan_42349, C.cajan_42356, C.cajan_42369, C.cajan_42381, C.cajan_42382, C.cajan_42383, C.cajan_42389, C.cajan_42400, C.cajan_42409, C.cajan_42410, C.cajan_42411,
C.cajan_42412, C.cajan_42413, C.cajan_42414, C.cajan_42418, C.cajan_42422, C.cajan_42424, C.cajan_42426, C.cajan_42431, C.cajan_42438, C.cajan_42461, C.cajan_42467, C.cajan_42477, C.cajan_42484, C.cajan_42487, C.cajan_42489, C.cajan_42492, C.cajan_42494, C.cajan_42498, C.cajan_42525, C.cajan_42529, C.cajan_42532, C.cajan_42541, C.cajan_42551, C.cajan_42556, C.cajan_42558,
C.cajan_42562, C.cajan_42564, C.cajan_42570, C.cajan_42576, C.cajan_42580, C.cajan_42582, C.cajan_42584, C.cajan_42587, C.cajan_42590, C.cajan_42593, C.cajan_42594, C.cajan_42602, C.cajan_42607, C.cajan_42611, C.cajan_42614, C.cajan_42615, C.cajan_42616, C.cajan_42621, C.cajan_42622, C.cajan_42635, C.cajan_42643, C.cajan_42646, C.cajan_42648, C.cajan_42665, C.cajan_42678,
C.cajan_42680, C.cajan_42687, C.cajan_42690, C.cajan_42693, C.cajan_42700, C.cajan_42701, C.cajan_42707, C.cajan_42711, C.cajan_42713, C.cajan_42717, C.cajan_42719, C.cajan_42722, C.cajan_42725, C.cajan_42727, C.cajan_42729, C.cajan_42740, C.cajan_42741, C.cajan_42748, C.cajan_42751, C.cajan_42752, C.cajan_42757, C.cajan_42761, C.cajan_42763, C.cajan_42764, C.cajan_42774,
C.cajan_42782, C.cajan_42783, C.cajan_42786, C.cajan_42788, C.cajan_42792, C.cajan_42793, C.cajan_42796, C.cajan_42800, C.cajan_42805, C.cajan_42811, C.cajan_42813, C.cajan_42816, C.cajan_42852, C.cajan_42857, C.cajan_42877, C.cajan_42894, C.cajan_42896, C.cajan_42915, C.cajan_42925, C.cajan_42935, C.cajan_42952, C.cajan_42953, C.cajan_42955, C.cajan_42959, C.cajan_42961,
C.cajan_42964, C.cajan_42994, C.cajan_42995, C.cajan_43023, C.cajan_43025, C.cajan_43026, C.cajan_43030, C.cajan_43032, C.cajan_43039, C.cajan_43042, C.cajan_43043, C.cajan_43044, C.cajan_43052, C.cajan_43056, C.cajan_43065, C.cajan_43069, C.cajan_43071, C.cajan_43075, C.cajan_43076, C.cajan_43079, C.cajan_43084, C.cajan_43096, C.cajan_43109, C.cajan_43117, C.cajan_43121,
C.cajan_43148, C.cajan_43149, C.cajan_43151, C.cajan_43154, C.cajan_43162, C.cajan_43164, C.cajan_43166, C.cajan_43170, C.cajan_43176, C.cajan_43178, C.cajan_43182, C.cajan_43195, C.cajan_43201, C.cajan_43202, C.cajan_43204, C.cajan_43212, C.cajan_43220, C.cajan_43222, C.cajan_43223, C.cajan_43230, C.cajan_43245, C.cajan_43246, C.cajan_43263, C.cajan_43267, C.cajan_43271,
C.cajan_43274, C.cajan_43275, C.cajan_43285, C.cajan_43299, C.cajan_43302, C.cajan_43304, C.cajan_43308, C.cajan_43310, C.cajan_43311, C.cajan_43313, C.cajan_43315, C.cajan_43319, C.cajan_43326, C.cajan_43327, C.cajan_43328, C.cajan_43329, C.cajan_43333, C.cajan_43336, C.cajan_43338, C.cajan_43339, C.cajan_43340, C.cajan_43341, C.cajan_43344, C.cajan_43347, C.cajan_43348,
C.cajan_43349, C.cajan_43355, C.cajan_43359, C.cajan_43368, C.cajan_43385, C.cajan_43389, C.cajan_43396, C.cajan_43398, C.cajan_43403, C.cajan_43406, C.cajan_43407, C.cajan_43418, C.cajan_43429, C.cajan_43431, C.cajan_43448, C.cajan_43449, C.cajan_43454, C.cajan_43465, C.cajan_43471, C.cajan_43472, C.cajan_43474, C.cajan_43475, C.cajan_43476, C.cajan_43481, C.cajan_43488,
C.cajan_43489, C.cajan_43493, C.cajan_43500, C.cajan_43519, C.cajan_43521, C.cajan_43530, C.cajan_43540, C.cajan_43541, C.cajan_43548, C.cajan_43559, C.cajan_43577, C.cajan_43579, C.cajan_43588, C.cajan_43594, C.cajan_43598, C.cajan_43599, C.cajan_43602, C.cajan_43604, C.cajan_43606, C.cajan_43607, C.cajan_43609, C.cajan_43620, C.cajan_43640, C.cajan_43656, C.cajan_43668,
C.cajan_43669, C.cajan_43671, C.cajan_43672, C.cajan_43674, C.cajan_43675, C.cajan_43690, C.cajan_43701, C.cajan_43703, C.cajan_43747, C.cajan_43757, C.cajan_43758, C.cajan_43766, C.cajan_43768, C.cajan_43773, C.cajan_43783, C.cajan_43785, C.cajan_43786, C.cajan_43807, C.cajan_43812, C.cajan_43814, C.cajan_43818, C.cajan_43822, C.cajan_43825, C.cajan_43827, C.cajan_43837,
C.cajan_43840, C.cajan_43848, C.cajan_43850, C.cajan_43851, C.cajan_43855, C.cajan_43859, C.cajan_43868, C.cajan_43870, C.cajan_43873, C.cajan_43878, C.cajan_43908, C.cajan_43910, C.cajan_43913, C.cajan_43917, C.cajan_43918, C.cajan_43921, C.cajan_43923, C.cajan_43932, C.cajan_43950, C.cajan_43960, C.cajan_43962, C.cajan_43965, C.cajan_43968, C.cajan_43970, C.cajan_43977,
C.cajan_43980, C.cajan_43987, C.cajan_43990, C.cajan_44005, C.cajan_44007, C.cajan_44020, C.cajan_44032, C.cajan_44033, C.cajan_44037, C.cajan_44039, C.cajan_44042, C.cajan_44045, C.cajan_44046, C.cajan_44049, C.cajan_44050, C.cajan_44056, C.cajan_44057, C.cajan_44077, C.cajan_44090, C.cajan_44096, C.cajan_44100, C.cajan_44104, C.cajan_44105, C.cajan_44106, C.cajan_44113,
C.cajan_44118, C.cajan_44120, C.cajan_44123, C.cajan_44133, C.cajan_44141, C.cajan_44154, C.cajan_44157, C.cajan_44158, C.cajan_44164, C.cajan_44169, C.cajan_44177, C.cajan_44182, C.cajan_44195, C.cajan_44200, C.cajan_44203, C.cajan_44210, C.cajan_44215, C.cajan_44218, C.cajan_44225, C.cajan_44226, C.cajan_44241, C.cajan_44242, C.cajan_44248, C.cajan_44252, C.cajan_44280,
C.cajan_44281, C.cajan_44292, C.cajan_44296, C.cajan_44297, C.cajan_44303, C.cajan_44304, C.cajan_44313, C.cajan_44314, C.cajan_44319, C.cajan_44333, C.cajan_44346, C.cajan_44351, C.cajan_44356, C.cajan_44357, C.cajan_44363, C.cajan_44378, C.cajan_44387, C.cajan_44392, C.cajan_44406, C.cajan_44416, C.cajan_44418, C.cajan_44423, C.cajan_44439, C.cajan_44442, C.cajan_44443,
C.cajan_44444, C.cajan_44449, C.cajan_44456, C.cajan_44460, C.cajan_44461, C.cajan_44469, C.cajan_44470, C.cajan_44474, C.cajan_44484, C.cajan_44486, C.cajan_44489, C.cajan_44490, C.cajan_44493, C.cajan_44509, C.cajan_44523, C.cajan_44530, C.cajan_44535, C.cajan_44571, C.cajan_44572, C.cajan_44579, C.cajan_44580, C.cajan_44583, C.cajan_44585, C.cajan_44589, C.cajan_44590,
C.cajan_44594, C.cajan_44597, C.cajan_44599, C.cajan_44601, C.cajan_44607, C.cajan_44609, C.cajan_44612, C.cajan_44628, C.cajan_44637, C.cajan_44639, C.cajan_44641, C.cajan_44657, C.cajan_44667, C.cajan_44682, C.cajan_44687, C.cajan_44714, C.cajan_44723, C.cajan_44724, C.cajan_44735, C.cajan_44749, C.cajan_44757, C.cajan_44776, C.cajan_44777, C.cajan_44778, C.cajan_44790,
C.cajan_44791, C.cajan_44793, C.cajan_44799, C.cajan_44804, C.cajan_44813, C.cajan_44816, C.cajan_44833, C.cajan_44834, C.cajan_44853, C.cajan_44856, C.cajan_44862, C.cajan_44871, C.cajan_44875, C.cajan_44882, C.cajan_44885, C.cajan_44894, C.cajan_44895, C.cajan_44905, C.cajan_44906, C.cajan_44916, C.cajan_44922, C.cajan_44930, C.cajan_44932, C.cajan_44942, C.cajan_44944,
C.cajan_44945, C.cajan_44971, C.cajan_44982, C.cajan_44992, C.cajan_44993, C.cajan_45013, C.cajan_45016, C.cajan_45018, C.cajan_45019, C.cajan_45022, C.cajan_45038, C.cajan_45041, C.cajan_45043, C.cajan_45045, C.cajan_45052, C.cajan_45057, C.cajan_45060, C.cajan_45061, C.cajan_45074, C.cajan_45076, C.cajan_45082, C.cajan_45083, C.cajan_45087, C.cajan_45091, C.cajan_45095,
C.cajan_45098, C.cajan_45119, C.cajan_45120, C.cajan_45125, C.cajan_45126, C.cajan_45128, C.cajan_45135, C.cajan_45143, C.cajan_45157, C.cajan_45159, C.cajan_45168, C.cajan_45173, C.cajan_45179, C.cajan_45182, C.cajan_45183, C.cajan_45197, C.cajan_45202, C.cajan_45203, C.cajan_45214, C.cajan_45226, C.cajan_45230, C.cajan_45257, C.cajan_45273, C.cajan_45277, C.cajan_45279,
C.cajan_45291, C.cajan_45303, C.cajan_45308, C.cajan_45311, C.cajan_45319, C.cajan_45320, C.cajan_45323, C.cajan_45324, C.cajan_45325, C.cajan_45341, C.cajan_45342, C.cajan_45346, C.cajan_45351, C.cajan_45355, C.cajan_45358, C.cajan_45359, C.cajan_45362, C.cajan_45383, C.cajan_45396, C.cajan_45404, C.cajan_45405, C.cajan_45407, C.cajan_45408, C.cajan_45412, C.cajan_45418,
C.cajan_45421, C.cajan_45422, C.cajan_45426, C.cajan_45427, C.cajan_45439, C.cajan_45442, C.cajan_45443, C.cajan_45444, C.cajan_45453, C.cajan_45459, C.cajan_45463, C.cajan_45472, C.cajan_45479, C.cajan_45485, C.cajan_45496, C.cajan_45502, C.cajan_45509, C.cajan_45521, C.cajan_45534, C.cajan_45543, C.cajan_45548, C.cajan_45552, C.cajan_45553, C.cajan_45555, C.cajan_45557,
C.cajan_45560, C.cajan_45563, C.cajan_45564, C.cajan_45577, C.cajan_45580, C.cajan_45593, C.cajan_45600, C.cajan_45609, C.cajan_45610, C.cajan_45636, C.cajan_45642, C.cajan_45650, C.cajan_45654, C.cajan_45656, C.cajan_45657, C.cajan_45666, C.cajan_45675, C.cajan_45685, C.cajan_45686, C.cajan_45690, C.cajan_45710, C.cajan_45716, C.cajan_45719, C.cajan_45729, C.cajan_45738,
C.cajan_45742, C.cajan_45747, C.cajan_45753, C.cajan_45754, C.cajan_45760, C.cajan_45770, C.cajan_45777, C.cajan_45779, C.cajan_45801, C.cajan_45805, C.cajan_45810, C.cajan_45814, C.cajan_45815, C.cajan_45827, C.cajan_45828, C.cajan_45833, C.cajan_45841, C.cajan_45847, C.cajan_45880, C.cajan_45881, C.cajan_45886, C.cajan_45890, C.cajan_45895, C.cajan_45904, C.cajan_45938,
C.cajan_45942, C.cajan_45960, C.cajan_45964, C.cajan_45966, C.cajan_45967, C.cajan_45971, C.cajan_45979, C.cajan_45981, C.cajan_45982, C.cajan_45999, C.cajan_46002, C.cajan_46003, C.cajan_46011, C.cajan_46017, C.cajan_46019, C.cajan_46030, C.cajan_46035, C.cajan_46036, C.cajan_46037, C.cajan_46050, C.cajan_46073, C.cajan_46074, C.cajan_46084, C.cajan_46088, C.cajan_46100,
C.cajan_46114, C.cajan_46115, C.cajan_46118, C.cajan_46127, C.cajan_46129, C.cajan_46138, C.cajan_46145, C.cajan_46151, C.cajan_46156, C.cajan_46175, C.cajan_46187, C.cajan_46188, C.cajan_46198, C.cajan_46209, C.cajan_46213, C.cajan_46222, C.cajan_46231, C.cajan_46237, C.cajan_46238, C.cajan_46245, C.cajan_46248, C.cajan_46258, C.cajan_46259, C.cajan_46265, C.cajan_46270,
C.cajan_46278, C.cajan_46283, C.cajan_46295, C.cajan_46299, C.cajan_46307, C.cajan_46309, C.cajan_46317, C.cajan_46320, C.cajan_46323, C.cajan_46329, C.cajan_46341, C.cajan_46348, C.cajan_46355, C.cajan_46359, C.cajan_46360, C.cajan_46363, C.cajan_46377, C.cajan_46378, C.cajan_46399, C.cajan_46403, C.cajan_46405, C.cajan_46410, C.cajan_46411, C.cajan_46423, C.cajan_46431,
C.cajan_46437, C.cajan_46441, C.cajan_46450, C.cajan_46467, C.cajan_46469, C.cajan_46470, C.cajan_46483, C.cajan_46496, C.cajan_46509, C.cajan_46513, C.cajan_46537, C.cajan_46541, C.cajan_46542, C.cajan_46555, C.cajan_46578, C.cajan_46587, C.cajan_46611, C.cajan_46614, C.cajan_46624, C.cajan_46625, C.cajan_46639, C.cajan_46644, C.cajan_46657, C.cajan_46662, C.cajan_46673,
C.cajan_46677, C.cajan_46678, C.cajan_46679, C.cajan_46681, C.cajan_46693, C.cajan_46699, C.cajan_46724, C.cajan_46729, C.cajan_46732, C.cajan_46747, C.cajan_46753, C.cajan_46757, C.cajan_46763, C.cajan_46764, C.cajan_46772, C.cajan_46780, C.cajan_46782, C.cajan_46787, C.cajan_46798, C.cajan_46801, C.cajan_46802, C.cajan_46812, C.cajan_46819, C.cajan_46822, C.cajan_46836,
C.cajan_46841, C.cajan_46842, C.cajan_46852, C.cajan_46857, C.cajan_46862, C.cajan_46873, C.cajan_46876, C.cajan_46883, C.cajan_46899, C.cajan_46909, C.cajan_46927, C.cajan_46933, C.cajan_46938, C.cajan_46944, C.cajan_46946, C.cajan_46949, C.cajan_46954, C.cajan_46956, C.cajan_46959, C.cajan_46963, C.cajan_46967, C.cajan_46974, C.cajan_46978, C.cajan_46981, C.cajan_46987,
C.cajan_47004, C.cajan_47006, C.cajan_47010, C.cajan_47035, C.cajan_47049, C.cajan_47050, C.cajan_47065, C.cajan_47089, C.cajan_47093, C.cajan_47112, C.cajan_47132, C.cajan_47135, C.cajan_47147, C.cajan_47148, C.cajan_47165, C.cajan_47185, C.cajan_47187, C.cajan_47193, C.cajan_47202, C.cajan_47208, C.cajan_47214, C.cajan_47217, C.cajan_47220, C.cajan_47228, C.cajan_47230,
C.cajan_47237, C.cajan_47246, C.cajan_47262, C.cajan_47265, C.cajan_47270, C.cajan_47274, C.cajan_47280, C.cajan_47303, C.cajan_47305, C.cajan_47316, C.cajan_47320, C.cajan_47331, C.cajan_47337, C.cajan_47345, C.cajan_47347, C.cajan_47356, C.cajan_47362, C.cajan_47373, C.cajan_47399, C.cajan_47404, C.cajan_47425, C.cajan_47441, C.cajan_47457, C.cajan_47461, C.cajan_47463,
C.cajan_47477, C.cajan_47478, C.cajan_47480, C.cajan_47483, C.cajan_47489, C.cajan_47499, C.cajan_47506, C.cajan_47509, C.cajan_47510, C.cajan_47528, C.cajan_47530, C.cajan_47531, C.cajan_47532, C.cajan_47539, C.cajan_47547, C.cajan_47556, C.cajan_47564, C.cajan_47567, C.cajan_47569, C.cajan_47570, C.cajan_47571, C.cajan_47583, C.cajan_47593, C.cajan_47597, C.cajan_47611,
C.cajan_47612, C.cajan_47613, C.cajan_47615, C.cajan_47621, C.cajan_47622, C.cajan_47626, C.cajan_47632, C.cajan_47636, C.cajan_47647, C.cajan_47654, C.cajan_47659, C.cajan_47691, C.cajan_47692, C.cajan_47699, C.cajan_47710, C.cajan_47729, C.cajan_47741, C.cajan_47752, C.cajan_47758, C.cajan_47792, C.cajan_47796, C.cajan_47798, C.cajan_47813, C.cajan_47822, C.cajan_47828,
C.cajan_47846, C.cajan_47862, C.cajan_47865, C.cajan_47866, C.cajan_47870, C.cajan_47871, C.cajan_47878, C.cajan_47879, C.cajan_47882, C.cajan_47887, C.cajan_47889, C.cajan_47899, C.cajan_47900, C.cajan_47908, C.cajan_47916, C.cajan_47920, C.cajan_47932, C.cajan_47934, C.cajan_47947, C.cajan_47949, C.cajan_47951, C.cajan_47959, C.cajan_47962, C.cajan_47965, C.cajan_47979,
C.cajan_47980, C.cajan_47982, C.cajan_47997, C.cajan_47998, C.cajan_48000, C.cajan_48003, C.cajan_48006, C.cajan_48007, C.cajan_48027, C.cajan_48028, C.cajan_48050, C.cajan_48055, C.cajan_48060, C.cajan_48062, C.cajan_48070, C.cajan_48078, C.cajan_48086, C.cajan_48092, C.cajan_48113, C.cajan_48124, C.cajan_48136, C.cajan_48139, C.cajan_48144, C.cajan_48165, C.cajan_48179,
C.cajan_48181, C.cajan_48189, C.cajan_48226, C.cajan_48245, C.cajan_48250, C.cajan_48257, C.cajan_48290, C.cajan_48329, C.cajan_48342, C.cajan_48353, C.cajan_48362, C.cajan_48415, C.cajan_48423, C.cajan_48425, C.cajan_48446, C.cajan_48449, C.cajan_48458, C.cajan_48469, C.cajan_48479, C.cajan_48490, C.cajan_48499, C.cajan_48501, C.cajan_48505, C.cajan_48509, C.cajan_48520,
C.cajan_48525, C.cajan_48536, C.cajan_48542, C.cajan_48543, C.cajan_48547, C.cajan_48550, C.cajan_48557, C.cajan_48566, C.cajan_48572, C.cajan_48583, C.cajan_48607, C.cajan_48613, C.cajan_48616, C.cajan_48627, C.cajan_48648, C.cajan_48660, C.cajan_48662, C.cajan_48663, C.cajan_48668, C.cajan_48669
